A KEGG organism pathway
Organism: Diuraphis noxia (Russian wheat aphid) (Eukaryotes > Animals > Insects > other Insecta)
Derived from the reference map by orthology, which does not show that the pathway is active here.

Reaction sequence 1:
(1) Palmitoyl-CoA => trans-Hexadec-2-enoyl-CoA. Palmitoyl-CoA + FAD <=> trans-Hexadec-2-enoyl-CoA + FADH2 (R01279, EC 1.3.3.6, 1.3.8.9). Catalysed by acyl-CoA oxidase: 107168681, 107169462, ACOX1 (107169463); very long chain acyl-CoA dehydrogenase: Acadvl (107164135).
(2) trans-Hexadec-2-enoyl-CoA <=> (S)-3-Hydroxyhexadecanoyl-CoA. (S)-3-Hydroxyhexadecanoyl-CoA <=> trans-Hexadec-2-enoyl-CoA + H2O (R04738, EC 4.2.1.17). Catalysed by enoyl-CoA hydratase: 107167990; enoyl-CoA hydratase / long-chain 3-hydroxyacyl-CoA dehydrogenase: Mtpalpha (107168916).
(3) (S)-3-Hydroxyhexadecanoyl-CoA <=> 3-Oxopalmitoyl-CoA. (S)-3-Hydroxyhexadecanoyl-CoA + NAD+ <=> 3-Oxopalmitoyl-CoA + NADH + H+ (R04737, EC 1.1.1.211, 1.1.1.35). Catalysed by 3-hydroxyacyl-CoA dehydrogenase: 107169133; enoyl-CoA hydratase / long-chain 3-hydroxyacyl-CoA dehydrogenase: Mtpalpha.
(4) 3-Oxopalmitoyl-CoA <=> Tetradecanoyl-CoA + Acetyl-CoA. Tetradecanoyl-CoA + Acetyl-CoA <=> CoA + 3-Oxopalmitoyl-CoA (R03991, EC 2.3.1.16). Catalysed by acetyl-CoA acyltransferase 2: yip2 (107170471); acetyl-CoA acyltransferase: Mtpbeta (107161702).
(5) Tetradecanoyl-CoA => trans-Tetradec-2-enoyl-CoA. Tetradecanoyl-CoA + FAD <=> trans-Tetradec-2-enoyl-CoA + FADH2 (R03990, EC 1.3.3.6, 1.3.8.9). Catalysed by acyl-CoA oxidase: 107168681, 107169462, ACOX1; very long chain acyl-CoA dehydrogenase: Acadvl.
(6) trans-Tetradec-2-enoyl-CoA <=> (S)-3-Hydroxytetradecanoyl-CoA. (S)-3-Hydroxytetradecanoyl-CoA <=> trans-Tetradec-2-enoyl-CoA + H2O (R04740, EC 4.2.1.17). Catalysed by enoyl-CoA hydratase: 107167990; enoyl-CoA hydratase / long-chain 3-hydroxyacyl-CoA dehydrogenase: Mtpalpha.
(7) (S)-3-Hydroxytetradecanoyl-CoA <=> 3-Oxotetradecanoyl-CoA. (S)-3-Hydroxytetradecanoyl-CoA + NAD+ <=> 3-Oxotetradecanoyl-CoA + NADH (R04739, EC 1.1.1.211, 1.1.1.35). Catalysed by 3-hydroxyacyl-CoA dehydrogenase: 107169133; enoyl-CoA hydratase / long-chain 3-hydroxyacyl-CoA dehydrogenase: Mtpalpha.
(8) 3-Oxotetradecanoyl-CoA <=> Lauroyl-CoA + Acetyl-CoA. Lauroyl-CoA + Acetyl-CoA <=> CoA + 3-Oxotetradecanoyl-CoA (R03858, EC 2.3.1.16). Catalysed by acetyl-CoA acyltransferase 2: yip2; acetyl-CoA acyltransferase: Mtpbeta.
(9) Lauroyl-CoA => 2-trans-Dodecenoyl-CoA. Lauroyl-CoA + FAD <=> 2-trans-Dodecenoyl-CoA + FADH2 (R03857, EC 1.3.3.6). Catalysed by acyl-CoA oxidase: 107168681, 107169462, ACOX1.
(10) 2-trans-Dodecenoyl-CoA <=> (S)-3-Hydroxydodecanoyl-CoA. (S)-3-Hydroxydodecanoyl-CoA <=> 2-trans-Dodecenoyl-CoA + H2O (R04170, EC 4.2.1.17). Catalysed by enoyl-CoA hydratase: 107167990; enoyl-CoA hydratase / long-chain 3-hydroxyacyl-CoA dehydrogenase: Mtpalpha.
(11) (S)-3-Hydroxydodecanoyl-CoA <=> 3-Oxododecanoyl-CoA. (S)-3-Hydroxydodecanoyl-CoA + NAD+ <=> 3-Oxododecanoyl-CoA + NADH + H+ (R04741, EC 1.1.1.211, 1.1.1.35). Catalysed by 3-hydroxyacyl-CoA dehydrogenase: 107169133; enoyl-CoA hydratase / long-chain 3-hydroxyacyl-CoA dehydrogenase: Mtpalpha.
(12) 3-Oxododecanoyl-CoA <=> Decanoyl-CoA + Acetyl-CoA. Decanoyl-CoA + Acetyl-CoA <=> CoA + 3-Oxododecanoyl-CoA (R04742, EC 2.3.1.16). Catalysed by acetyl-CoA acyltransferase 2: yip2; acetyl-CoA acyltransferase: Mtpbeta.
(13) Decanoyl-CoA => trans-Dec-2-enoyl-CoA. Decanoyl-CoA + FAD <=> trans-Dec-2-enoyl-CoA + FADH2 (R04754, EC 1.3.3.6). Catalysed by acyl-CoA oxidase: 107168681, 107169462, ACOX1.
(14) trans-Dec-2-enoyl-CoA <=> (S)-Hydroxydecanoyl-CoA. (S)-Hydroxydecanoyl-CoA <=> trans-Dec-2-enoyl-CoA + H2O (R04744, EC 4.2.1.17). Catalysed by enoyl-CoA hydratase: 107167990; enoyl-CoA hydratase / long-chain 3-hydroxyacyl-CoA dehydrogenase: Mtpalpha.
(15) (S)-Hydroxydecanoyl-CoA <=> 3-Oxodecanoyl-CoA. (S)-Hydroxydecanoyl-CoA + NAD+ <=> 3-Oxodecanoyl-CoA + NADH + H+ (R04743, EC 1.1.1.211, 1.1.1.35). Catalysed by 3-hydroxyacyl-CoA dehydrogenase: 107169133; enoyl-CoA hydratase / long-chain 3-hydroxyacyl-CoA dehydrogenase: Mtpalpha.
(16) 3-Oxodecanoyl-CoA <=> Octanoyl-CoA + Acetyl-CoA. Octanoyl-CoA + Acetyl-CoA <=> CoA + 3-Oxodecanoyl-CoA (R03778, EC 2.3.1.16). Catalysed by acetyl-CoA acyltransferase 2: yip2; acetyl-CoA acyltransferase: Mtpbeta.
(17) Octanoyl-CoA => trans-Oct-2-enoyl-CoA. Octanoyl-CoA + FAD <=> trans-Oct-2-enoyl-CoA + FADH2 (R03777, EC 1.3.3.6). Catalysed by acyl-CoA oxidase: 107168681, 107169462, ACOX1.
(18) trans-Oct-2-enoyl-CoA <=> (S)-3-Hydroxyoctanoyl-CoA. (S)-3-Hydroxyoctanoyl-CoA <=> trans-Oct-2-enoyl-CoA + H2O (R04746, EC 4.2.1.17). Catalysed by enoyl-CoA hydratase: 107167990; enoyl-CoA hydratase / long-chain 3-hydroxyacyl-CoA dehydrogenase: Mtpalpha.
(19) (S)-3-Hydroxyoctanoyl-CoA <=> 3-Oxooctanoyl-CoA. (S)-3-Hydroxyoctanoyl-CoA + NAD+ <=> 3-Oxooctanoyl-CoA + NADH + H+ (R04745, EC 1.1.1.211, 1.1.1.35). Catalysed by 3-hydroxyacyl-CoA dehydrogenase: 107169133; enoyl-CoA hydratase / long-chain 3-hydroxyacyl-CoA dehydrogenase: Mtpalpha.
(20) 3-Oxooctanoyl-CoA <=> Hexanoyl-CoA + Acetyl-CoA. Hexanoyl-CoA + Acetyl-CoA <=> CoA + 3-Oxooctanoyl-CoA (R04747, EC 2.3.1.16). Catalysed by acetyl-CoA acyltransferase 2: yip2; acetyl-CoA acyltransferase: Mtpbeta.
(21) Hexanoyl-CoA => trans-Hex-2-enoyl-CoA. Hexanoyl-CoA + FAD <=> trans-Hex-2-enoyl-CoA + FADH2 (R04751, EC 1.3.3.6, 1.3.8.1, 1.3.8.5). Catalysed by acyl-CoA oxidase: 107168681, 107169462, ACOX1; butyryl-CoA dehydrogenase: 107167049; short-chain 2-methylacyl-CoA dehydrogenase: 107163553.
(22) trans-Hex-2-enoyl-CoA <=> (S)-Hydroxyhexanoyl-CoA. (S)-Hydroxyhexanoyl-CoA <=> trans-Hex-2-enoyl-CoA + H2O (R04749, EC 4.2.1.17). Catalysed by enoyl-CoA hydratase: 107167990; enoyl-CoA hydratase / long-chain 3-hydroxyacyl-CoA dehydrogenase: Mtpalpha.
(23) (S)-Hydroxyhexanoyl-CoA <=> 3-Oxohexanoyl-CoA. (S)-Hydroxyhexanoyl-CoA + NAD+ <=> 3-Oxohexanoyl-CoA + NADH + H+ (R04748, EC 1.1.1.211, 1.1.1.35). Catalysed by 3-hydroxyacyl-CoA dehydrogenase: 107169133; enoyl-CoA hydratase / long-chain 3-hydroxyacyl-CoA dehydrogenase: Mtpalpha.
(24) 3-Oxohexanoyl-CoA <=> Butanoyl-CoA + Acetyl-CoA. Acetyl-CoA + Butanoyl-CoA <=> CoA + 3-Oxohexanoyl-CoA (R01177, EC 2.3.1.16, 2.3.1.9). Catalysed by acetyl-CoA C-acetyltransferase: Acat1 (107164291), Acat2 (107173595); acetyl-CoA acyltransferase 2: yip2; acetyl-CoA acyltransferase: Mtpbeta.
(25) Butanoyl-CoA => Crotonoyl-CoA. Butanoyl-CoA + FAD <=> FADH2 + Crotonoyl-CoA (R01175, EC 1.3.3.6, 1.3.8.1). Catalysed by acyl-CoA oxidase: 107168681, 107169462, ACOX1; butyryl-CoA dehydrogenase: 107167049; short-chain 2-methylacyl-CoA dehydrogenase: 107163553.
(26) Crotonoyl-CoA <=> (S)-3-Hydroxybutanoyl-CoA. (S)-3-Hydroxybutanoyl-CoA <=> Crotonoyl-CoA + H2O (R03026, EC 4.2.1.17). Catalysed by enoyl-CoA hydratase: 107167990; enoyl-CoA hydratase / long-chain 3-hydroxyacyl-CoA dehydrogenase: Mtpalpha.
(27) (S)-3-Hydroxybutanoyl-CoA <=> Acetoacetyl-CoA. (S)-3-Hydroxybutanoyl-CoA + NAD+ <=> Acetoacetyl-CoA + NADH + H+ (R01975, EC 1.1.1.35). Catalysed by 3-hydroxyacyl-CoA dehydrogenase: 107169133.
(28) Acetoacetyl-CoA <=> Acetyl-CoA. 2 Acetyl-CoA <=> CoA + Acetoacetyl-CoA (R00238, EC 2.3.1.16, 2.3.1.9). Catalysed by acetyl-CoA C-acetyltransferase: Acat1, Acat2; acetyl-CoA acyltransferase 2: yip2; acetyl-CoA acyltransferase: Mtpbeta.

Further reactions:
Hexadecanoic acid <=> Palmitoyl-CoA. ATP + Hexadecanoic acid + CoA <=> AMP + Palmitoyl-CoA + Diphosphate (R01280, EC 6.2.1.3). Catalysed by long-chain-fatty-acid---CoA ligase: Acsl (107161363), 107168076; long-chain-fatty-acid---CoA ligase: 107161911.
L-Palmitoylcarnitine => Palmitoyl-CoA. Palmitoyl-CoA + L-Carnitine <=> CoA + L-Palmitoylcarnitine (R01923, EC 2.3.1.21). Catalysed by carnitine O-palmitoyltransferase 1, liver isoform: whd (107165513); carnitine O-palmitoyltransferase 2: CPT2 (107164895), 107168837.
Glutaryl-CoA => Crotonoyl-CoA. Glutaryl-CoA + FAD <=> FADH2 + Crotonoyl-CoA + CO2 (R02487, EC 1.3.8.6). Catalysed by glutaryl-CoA dehydrogenase: 107163877.
cis,cis-3,6-Dodecadienoyl-CoA <=> trans,cis-Lauro-2,6-dienoyl-CoA (R04756, EC 5.3.3.8). Catalysed by Delta3-Delta2-enoyl-CoA isomerase: 107170053.
Primary alcohol <=> Aldehyde. Primary alcohol + NAD+ <=> Aldehyde + NADH + H+ (R00623, EC 1.1.1.1). Catalysed by S-(hydroxymethyl)glutathione dehydrogenase / alcohol dehydrogenase: Fdh (107173845).
Aldehyde <=> Fatty acid. Aldehyde + NAD+ + H2O <=> Fatty acid + NADH + H+ (R00631, EC 1.2.1.3). Catalysed by aldehyde dehydrogenase (NAD+): Aldh-III (107162929), 107163697, 107163716, Aldh (107167460); aldehyde dehydrogenase family 7 member A1: Aldh7A1 (107173527).

Name of this pathway: Fatty acid degradation - Diuraphis noxia (Russian wheat aphid)
KEGG pathway dnx00071
Class: Metabolism > Lipid metabolism

Modules complete in this genome:
beta-Oxidation, acyl-CoA synthesis (M00086)
beta-Oxidation (M00087)
